Organism: Chlorobium limicola. Proteins placed by automatic annotation (unreviewed entries).

Sub-pathway: 2-hydroxy-3-oxobutyl phosphate from D-ribulose 5-phosphate
Step 1 of 1: 3,4-dihydroxy-2-butanone-4-phosphate synthase (EC 4.1.99.12). Genes: ribB (ASB62_07525, A0A101J9Q8)
  D-ribulose 5-phosphate = (2S)-2-hydroxy-3-oxobutyl phosphate + formate + H(+) [RHEA:18457]
Step 1 of 1: 3,4-dihydroxy-2-butanone-4-phosphate synthase (EC 4.1.99.12); GTP cyclohydrolase II (EC 3.5.4.25). Genes: ribBA (ASB62_02010, A0A101JSK1)
  D-ribulose 5-phosphate = (2S)-2-hydroxy-3-oxobutyl phosphate + formate + H(+) [RHEA:18457]
  GTP + 4 H2O = 2,5-diamino-6-hydroxy-4-(5-phosphoribosylamino)-pyrimidine + formate + 2 phosphate + 3 H(+) [RHEA:23704]

Sub-pathway: 5-amino-6-(D-ribitylamino)uracil from GTP
Step 2 of 4: diaminohydroxyphosphoribosylaminopyrimidine deaminase (EC 3.5.4.26); 5-amino-6-(5-phosphoribosylamino)uracil reductase (EC 1.1.1.193). Genes: ASB62_01525 (A0A101JT33)
  2,5-diamino-6-hydroxy-4-(5-phosphoribosylamino)-pyrimidine + H2O + H(+) = 5-amino-6-(5-phospho-D-ribosylamino)uracil + NH4(+) [RHEA:21868]
  5-amino-6-(5-phospho-D-ribitylamino)uracil + NADP(+) = 5-amino-6-(5-phospho-D-ribosylamino)uracil + NADPH + H(+) [RHEA:17845]

Sub-pathway: riboflavin from 2-hydroxy-3-oxobutyl phosphate and 5-amino-6-(D-ribitylamino)uracil
Step 1 of 2: 6,7-dimethyl-8-ribityllumazine synthase (EC 2.5.1.78). Genes: ribH (ASB62_06785, A0A117MMA5)
  (2S)-2-hydroxy-3-oxobutyl phosphate + 5-amino-6-(D-ribitylamino)uracil = 6,7-dimethyl-8-(1-D-ribityl)lumazine + phosphate + 2 H2O + H(+) [RHEA:26152]

Pathway: riboflavin biosynthesis (cofactor biosynthesis) in Chlorobium limicola.
